MapMan bin: Solute transport > carrier-mediated transport > anion channel / anion:proton antiporter (CLC)
Species: Secale cereale
Database: MapMan bin assignment (PLAZA 5.0)
Identifier: 24.2.15
Parent bin: Solute transport > carrier-mediated transport

Genes assigned to this bin (16):
GWHGASIY008999, GWHGASIY011551, GWHGASIY014019, GWHGASIY015599, GWHGASIY016880, GWHGASIY018230, GWHGASIY020408, GWHGASIY023053, GWHGASIY027230, GWHGASIY027535, GWHGASIY029162, GWHGASIY030912, GWHGASIY030914, GWHGASIY032985, GWHGASIY032986, GWHGASIY032989
